One subsystem of AGORA2 Intestinibacter bartlettii ERR1022418, a genome-scale metabolic model of Intestinibacter bartlettii ERR1022418, version 2.01: 16 reactions and 6 genes.
Reactions are grouped by the subsystem they have in other AGORA2 strains.

1. (R)-2,3-Dihydroxy-3-methylpentanoate:NADP+ oxidoreductase, EC 1.1.1.86
   (R)-2,3-Dihydroxy-3-methylpentanoate + NADP+ <=> (R)-3-Hydroxy-3-methyl-2-oxopentanoate + H+ + NADPH  (cytoplasm)
   Genes: ERR1022418.contigs.RAST.CDS.1072

2. (S)-2-Aceto-2-hydroxybutanoate isomerase, EC 1.1.1.86, 5.4.99.3
   (S)-2-Aceto-2-hydroxybutanoate <=> (R)-3-Hydroxy-3-methyl-2-oxopentanoate  (cytoplasm)
   Genes: ERR1022418.contigs.RAST.CDS.1072

3. dihydroxy-acid dehydratase (2,3-dihydroxy-3-methylbutanoate), EC 4.2.1.9
   (R)-2,3-Dihydroxy-3-methylbutanoate => 3-methyl-2-oxobutanoate + H2O  (cytoplasm)
   Genes: ERR1022418.contigs.RAST.CDS.1492

4. Dihydroxy-acid dehydratase (2,3-dihydroxy-3-methylpentanoate), EC 4.2.1.9
   (R)-2,3-Dihydroxy-3-methylpentanoate => 3-methyl-2-oxopentanoate + H2O  (cytoplasm)
   Genes: ERR1022418.contigs.RAST.CDS.1492

5. 2-oxoisovalerate dehydrogenase (acylating; 3-methyl-2-oxopentanoate), EC 1.2.1.25
   3-methyl-2-oxopentanoate + CoA + NAD+ => 2-methylbutanoyl-CoA(4-) + CO2 + NADH  (cytoplasm)

6. 3-isopropylmalate dehydrogenase (EC 1.1.1.85)
   3-Carboxy-2-hydroxy-4-methylpentanoate + NAD+ <=> 3-Carboxy-4-methyl-2-oxopentanoate + H+ + NADH  (cytoplasm)
   Genes: ERR1022418.contigs.RAST.CDS.1728

7. ketol-acid reductoisomerase (2,3-dihydroxy-3-methylbutanoate), EC 1.1.1.86
   (R)-2,3-Dihydroxy-3-methylbutanoate + NADP+ <=> (S)-2-Acetolactate + H+ + NADPH  (cytoplasm)
   Genes: ERR1022418.contigs.RAST.CDS.1072

8. 2-Acetolactate pyruvate-lyase (carboxylating), EC 2.2.1.6
   (S)-2-Acetolactate + Thiamine diphosphate <=> Hydroxy ethyl Thiamin diphosphate + Pyruvate  (cytoplasm)
   Genes: ERR1022418.contigs.RAST.CDS.579 and (ERR1022418.contigs.RAST.CDS.578 or ERR1022418.contigs.RAST.CDS.1071)

9. (S)-2-Aceto-2-hydroxybutanoate pyruvate-lyase (carboxylating), EC 2.2.1.6
   2-Oxobutanoate + Hydroxy ethyl Thiamin diphosphate <=> (S)-2-Aceto-2-hydroxybutanoate + Thiamine diphosphate  (cytoplasm)
   Genes: (ERR1022418.contigs.RAST.CDS.1071 or ERR1022418.contigs.RAST.CDS.578) and ERR1022418.contigs.RAST.CDS.579

10. pyruvatethiamin diphosphate acetaldehydetransferase, EC 2.2.1.6
   H+ + Pyruvate + Thiamine diphosphate => CO2 + Hydroxy ethyl Thiamin diphosphate  (cytoplasm)
   Genes: ERR1022418.contigs.RAST.CDS.579 and (ERR1022418.contigs.RAST.CDS.1071 or ERR1022418.contigs.RAST.CDS.578)

11. (S)-2-Acetolactate isomerase, EC 5.4.99.3, 1.1.1.86
   (S)-2-Acetolactate <=> 2-Oxo-3-hydroxyisovalerate  (cytoplasm)
   Genes: ERR1022418.contigs.RAST.CDS.1072

12. ketol-acid reductoisomerase (2,3-dihydroxy-3-methylbutanoate), EC 1.1.1.86
   (R)-2,3-Dihydroxy-3-methylbutanoate + NADP+ <=> 2-Oxo-3-hydroxyisovalerate + H+ + NADPH  (cytoplasm)
   Genes: ERR1022418.contigs.RAST.CDS.1072

13. Leucine oxidation by gut bacteria
   2 H2O + 3 L-leucine => CO2 + 2 Isocaproate + Isovalerate, 3-Methylbutanoate + 3 Ammonium  (cytoplasm)

14. L-leucine:NAD+ oxidoreductase(deaminating), EC 1.4.1.9
   H2O + L-leucine + NAD+ <=> 4-methyl-2-oxopentanoate + H+ + NADH + Ammonium  (cytoplasm)

15. 2-oxoisovalerate dehydrogenase (acylating; 4-methyl-2-oxopentaoate), EC 1.2.1.25
   4-methyl-2-oxopentanoate + CoA + NAD+ <=> CO2 + Isovaleryl-CoA + NADH  (cytoplasm)

16. Valine oxidation by gut bacteria
   4 H2O + 5 L-valine => CO2 + H+ + 6 Isobutyrate, 2-Methylpropanoate + 5 Ammonium  (cytoplasm)

Subsystem: Valine, leucine, and isoleucine metabolism